Purine biosynthesis in Simiduia agarivorans SA1 DSM 21679

Genome GCF_000305785.2 (Gammaproteobacteria); 16 of 20 orthologous groups present.

- PurF, Glutamine phosphoribosylpyrophosphate amidotransferase (COG0034; EC 2.4.2.14): M5M_RS00630 (WP_015045534.1, 509 aa)
- PurD, Phosphoribosylamine-glycine ligase (COG0151; EC 6.3.4.13): M5M_RS15320 (WP_015048407.1, 429 aa)
- PurN, Folate-dependent phosphoribosylglycinamide formyltransferase (COG0299; EC 2.1.2.2): M5M_RS05605 (WP_015046499.1, 217 aa)
- PurU, Formyltetrahydrofolate hydrolase (COG0788; EC 3.5.1.10): M5M_RS04540 (WP_015046292.1, 287 aa)
- PurL1, Phosphoribosylformylglycinamidine (FGAM) synthase, synthetase domain (COG0046; EC 6.3.5.3): M5M_RS03530 (WP_015046094.1, 1291 aa)
- PurL2, Phosphoribosylformylglycinamidine (FGAM) synthase, glutamine amidotransferase domain (COG0047; EC 6.3.5.3): M5M_RS03530 (WP_015046094.1, 1291 aa)
- PurM, Phosphoribosylaminoimidazole (AIR) synthetase (COG0150; EC 6.3.3.1): M5M_RS05600 (WP_015046498.1, 349 aa)
- PurK, Phosphoribosylaminoimidazole carboxylase (NCAIR synthetase) (COG0026; EC 6.3.4.18): M5M_RS09785 (WP_015047327.1, 362 aa)
- PurE, Phosphoribosylcarboxyaminoimidazole (NCAIR) mutase (COG0041; EC 5.4.99.18): M5M_RS09780 (WP_015047326.1, 164 aa)
- PurC, Phosphoribosylaminoimidazole-succinocarboxamide (SAICAR) synthase (COG0152; EC 6.3.2.6): M5M_RS15775 (WP_015048499.1, 367 aa)
- PurB, Adenylosuccinate lyase (COG0015; EC 4.3.2.2): M5M_RS03140 (WP_015046017.1, 454 aa)
- PurH, Phosphoribosylaminoimidazolecarboxamide formyltransferase (AICAR transformylase) (COG0138; EC 2.1.2.3): M5M_RS15325 (WP_015048408.1, 527 aa)
- PurA, Adenylosuccinate synthase (COG0104; EC 6.3.4.4): M5M_RS15095 (WP_015048361.1, 430 aa)
- GuaB, IMP dehydrogenase/GMP reductase (COG0516; EC 1.1.1.205): M5M_RS18945 (WP_015049130.1, 491 aa)
- GuaA1, GMP synthase, glutamine amidotransferase domain (COG0518; EC 6.3.5.2): M5M_RS18950 (WP_015049131.1, 525 aa)
- GuaA2, GMP synthase, PP-ATPase domain/subunit (COG0519; EC 6.3.5.2): M5M_RS18950 (WP_015049131.1, 525 aa)
Not found in this genome: PurT (COG0027), PurS (COG1828), PurP (COG1759), PurO (COG3363)
